Other glycan degradation - Glaciecola sp. 4H-3-7+YE-5
KEGG pathway gag00511
Organism: Glaciecola sp. 4H-3-7+YE-5 (Prokaryotes > Bacteria > other Gammaproteobacteria > Glaciecola)
The steps and any description are KEGG's general ones. This genome's genes are matched to them by orthology.
Class: Metabolism > Glycan biosynthesis and metabolism

## Genes
  Glaag_0222: glycoside hydrolase family 2 TIM barrel [K01190; EC 3.2.1.23]
  Glaag_2955: glycoside hydrolase family 2 sugar binding protein [K01190; EC 3.2.1.23]
  Glaag_3498: glycoside hydrolase family 2 sugar binding protein [K01190; EC 3.2.1.23]
  Glaag_3507: glycoside hydrolase family 2 TIM barrel [K01190; EC 3.2.1.23]
  Glaag_3528: glycoside hydrolase family 2 sugar binding protein [K01190; EC 3.2.1.23]
  Glaag_3499: Alpha-L-fucosidase [K01206; EC 3.2.1.51]
  Glaag_3505: Alpha-L-fucosidase [K01206; EC 3.2.1.51]
